Caffeine metabolism - Polypterus senegalus (gray bichir)
KEGG pathway psex00232
Organism: Polypterus senegalus (gray bichir) (Eukaryotes > Animals > Fishes > other Actinopterygii)
The steps and any description are KEGG's general ones. This genome's genes are matched to them by orthology.
Class: Metabolism > Biosynthesis of other secondary metabolites

Reactions:
* 1-Methylxanthine => 1-Methyluric acid. 1-Methylxanthine + H2O + Oxygen <=> 1-Methyluric acid + Hydrogen peroxide (R07942, EC 1.17.3.2). Catalysed by xanthine dehydrogenase/oxidase: xdh (120525729).
* 1,3,7-Trimethyluric acid => 3,6,8-Trimethylallantoin. 1,3,7-Trimethyluric acid + Oxygen + 2 H2O <=> 3,6,8-Trimethylallantoin + CO2 + Hydrogen peroxide (R07981, EC 1.7.3.3). Catalysed by urate oxidase: uox (120515285).
* 1,7-Dimethylxanthine <=> 5-Acetylamino-6-formylamino-3-methyluracil (R07940, EC 2.3.1.5). Catalysed by arylamine N-acetyltransferase: 120535561.
* 1,7-Dimethylxanthine => 1,7-Dimethyluric acid. 1,7-Dimethylxanthine + Oxygen + H2O <=> 1,7-Dimethyluric acid + Hydrogen peroxide (R07977, EC 1.17.3.2). Catalysed by xanthine dehydrogenase/oxidase: xdh.
* Theobromine => 3,7-Dimethyluric acid. Theobromine + H2O + Oxygen <=> 3,7-Dimethyluric acid + Hydrogen peroxide (R07978, EC 1.17.3.2). Catalysed by xanthine dehydrogenase/oxidase: xdh.
* 7-Methylxanthine => 7-Methyluric acid. 7-Methylxanthine + Oxygen + H2O <=> 7-Methyluric acid + Hydrogen peroxide (R07979, EC 1.17.3.2). Catalysed by xanthine dehydrogenase/oxidase: xdh.
